Cell wall organisation > cell wall proteins > hydroxyproline-rich glycoprotein activities > arabinogalactan-protein activities > arabinogalactan protein glycosylation
Schrenkiella parvula, MapMan bin assignment (PLAZA 5.0)

Identifier: 21.4.1.1.5
Parent bin: Cell wall organisation > cell wall proteins > hydroxyproline-rich glycoprotein activities > arabinogalactan-protein activities
Child terms with annotated genes: Cell wall organisation > cell wall proteins > hydroxyproline-rich glycoprotein activities > arabinogalactan-protein activities > arabinogalactan protein glycosylation > hydroxyproline O-galactosyltransferase (GALT) (6); Cell wall organisation > cell wall proteins > hydroxyproline-rich glycoprotein activities > arabinogalactan-protein activities > arabinogalactan protein glycosylation > hydroxyproline-O-galactosyltransferase (HPGT) (3)

Cell wall organisation > cell wall proteins > hydroxyproline-rich glycoprotein activities > arabinogalactan-protein activities > arabinogalactan protein glycosylation > hydroxyproline O-galactosyltransferase (GALT) (6):
Sp5g29920 Sp1g21650 Sp2g25800 Sp5g14090 SpUn0103_0030 Sp7g19140

Cell wall organisation > cell wall proteins > hydroxyproline-rich glycoprotein activities > arabinogalactan-protein activities > arabinogalactan protein glycosylation > hydroxyproline-O-galactosyltransferase (HPGT) (3):
Sp7g29910 Sp4g04390 Sp6g15490
